DNTTIP2: predicted functional interactions
Reactome functional interaction network. Organism: Homo sapiens.

DNTTIP2 has a predicted functional interaction (classifier score) with AATF (0.94), BMS1 (0.96), DCAF13 (0.88), DHX37 (0.91), DIMT1 (0.91), EMG1 (0.92), EXOSC10 (0.90), FBL (0.89), FCF1 (0.95), HEATR1 (0.92), IMP3 (0.89), IMP4 (0.92), KRR1 (0.93), MPHOSPH10 (0.94), MRPS12 (0.89), NAT10 (0.92), NGDN (0.96), NOL6 (0.97), NOL7 (0.90), NOP56 (0.93), NOP58 (0.91), PNO1 (0.97), PWP2 (0.89), RCL1 (0.89), RPF2 (0.90), RPS11 (0.89), RPS13 (0.89), RPS14 (0.89), RPS15A (0.89), RPS16 (0.89), RPS17 (0.89), RPS19 (0.89), RPS23 (0.89), RPS24 (0.89), RPS27 (0.89), RPS28 (0.89), RPS3A (0.89), RPS4X (0.89), RPS5 (0.89), RPS6 (0.89), RPS7 (0.89), RPS8 (0.89), RPS9 (0.89), RRP7A (0.89), RRP9 (0.94), SNRNP40 (0.92), SNU13 (0.89), TBL3 (0.89), UTP11 (0.93), UTP14A (0.91), UTP15 (0.96), UTP18 (0.94), UTP20 (0.93), UTP3 (0.97), UTP4 (0.96), UTP6 (0.94), WDR3 (0.97), WDR36 (0.93), WDR43 (0.97), WDR46 (0.95), WDR75 (0.95), XRN2 (0.91).